One subsystem of AGORA2 uncultured Ruminococcus sp ERR1022403, a genome-scale metabolic model of uncultured Ruminococcus sp ERR1022403, version 2.01: 6 reactions and 14 genes.

1. S Propane 1 2 diol dehydratase, EC 4.2.1.28
   (S)-propane-1,2-diol → Water + Propanal  (cytosol)
   Genes: uncultured_Ruminococcus_sp_ERR1022403.RAST.CDS.2678 or uncultured_Ruminococcus_sp_ERR1022403.RAST.CDS.2679

2. 2-oxobutanoate:ferredoxin 2-oxidoreductase (CoA-propionylating)
   2-Oxobutanoate + Coenzyme A + Oxidized ferredoxin + proton ⇌ Carbon dioxide + Reduced ferredoxin + Propanoyl-CoA  (cytosol)
   Genes: uncultured_Ruminococcus_sp_ERR1022403.RAST.CDS.3002 or uncultured_Ruminococcus_sp_ERR1022403.RAST.CDS.3003 or uncultured_Ruminococcus_sp_ERR1022403.RAST.CDS.3001 or uncultured_Ruminococcus_sp_ERR1022403.RAST.CDS.3004

3. Propionyl-CoA carboxylase, EC 6.4.1.3
   ATP + Bicarbonate + Propanoyl-CoA → ADP + proton + (S)-methylmalonyl-CoA(5-) + hydrogenphosphate  (cytosol)
   Genes: uncultured_Ruminococcus_sp_ERR1022403.RAST.CDS.3639 or uncultured_Ruminococcus_sp_ERR1022403.RAST.CDS.2020

4. Phosphate acetyltransferase, EC 2.3.1.8
   hydrogenphosphate + Propanoyl-CoA → Coenzyme A + Propanoyl phosphate  (cytosol)
   Genes: uncultured_Ruminococcus_sp_ERR1022403.RAST.CDS.220 or uncultured_Ruminococcus_sp_ERR1022403.RAST.CDS.5819

5. Acetoacetyl Coenzyme A:Acetate Coa-Transferase, EC 6.2.1.16
   Acetoacetate + ATP + Coenzyme A → Acetoacetyl-CoA + AMP + Diphosphate  (cytosol)
   Genes: uncultured_Ruminococcus_sp_ERR1022403.RAST.CDS.5085

6. 2-Oxobutanoate formate lyase, EC 2.3.1.54
   2-Oxobutanoate + Coenzyme A → Formate + Propanoyl-CoA  (cytosol)
   Genes: uncultured_Ruminococcus_sp_ERR1022403.RAST.CDS.1518 or uncultured_Ruminococcus_sp_ERR1022403.RAST.CDS.1320 or uncultured_Ruminococcus_sp_ERR1022403.RAST.CDS.3305

Genes: uncultured_Ruminococcus_sp_ERR1022403.RAST.CDS.2678, uncultured_Ruminococcus_sp_ERR1022403.RAST.CDS.2679, uncultured_Ruminococcus_sp_ERR1022403.RAST.CDS.3002, uncultured_Ruminococcus_sp_ERR1022403.RAST.CDS.3003, uncultured_Ruminococcus_sp_ERR1022403.RAST.CDS.3001, uncultured_Ruminococcus_sp_ERR1022403.RAST.CDS.3004, uncultured_Ruminococcus_sp_ERR1022403.RAST.CDS.5085, uncultured_Ruminococcus_sp_ERR1022403.RAST.CDS.1518, uncultured_Ruminococcus_sp_ERR1022403.RAST.CDS.1320, uncultured_Ruminococcus_sp_ERR1022403.RAST.CDS.3305, uncultured_Ruminococcus_sp_ERR1022403.RAST.CDS.3639, uncultured_Ruminococcus_sp_ERR1022403.RAST.CDS.2020, uncultured_Ruminococcus_sp_ERR1022403.RAST.CDS.220, uncultured_Ruminococcus_sp_ERR1022403.RAST.CDS.5819

Subsystem: Propanoate metabolism